A KEGG organism pathway
Organism: Marinilactibacillus sp. 15R (Prokaryotes > Bacteria > Bacilli > Marinilactibacillus)
Derived from the reference map by orthology, which does not show that the pathway is active here.

[Reaction sequence 1]
(1) Pyruvate + Thiamin diphosphate => 2-(alpha-Hydroxyethyl)thiamine diphosphate. Pyruvate + Thiamin diphosphate <=> 2-(alpha-Hydroxyethyl)thiamine diphosphate + CO2 (R00014, EC 1.2.4.1). Catalysed by pyruvate dehydrogenase E1 component subunit alpha: BKP56_08100; pyruvate dehydrogenase E1 component subunit beta: BKP56_08105.
(2) 2-(alpha-Hydroxyethyl)thiamine diphosphate + Enzyme N6-(lipoyl)lysine <=> [Dihydrolipoyllysine-residue acetyltransferase] S-acetyldihydrolipoyllysine + Thiamin diphosphate (R03270, EC 1.2.4.1). Catalysed by pyruvate dehydrogenase E1 component subunit alpha: BKP56_08100; pyruvate dehydrogenase E1 component subunit beta: BKP56_08105.
(3) [Dihydrolipoyllysine-residue acetyltransferase] S-acetyldihydrolipoyllysine => Acetyl-CoA + Enzyme N6-(dihydrolipoyl)lysine. Acetyl-CoA + Enzyme N6-(dihydrolipoyl)lysine <=> CoA + [Dihydrolipoyllysine-residue acetyltransferase] S-acetyldihydrolipoyllysine (R02569, EC 2.3.1.12). Catalysed by pyruvate dehydrogenase E2 component (dihydrolipoyllysine-residue acetyltransferase): BKP56_08110.
  Alternative to steps 1-3: Pyruvate => Acetyl-CoA. Pyruvate + CoA + NAD+ <=> Acetyl-CoA + CO2 + NADH + H+ (R00209, EC 1.2.1.104). Catalysed by pyruvate dehydrogenase E1 component subunit alpha: BKP56_08100; pyruvate dehydrogenase E1 component subunit beta: BKP56_08105; dihydrolipoyl dehydrogenase: BKP56_03345, BKP56_08115; pyruvate dehydrogenase E2 component (dihydrolipoyllysine-residue acetyltransferase): BKP56_08110.
(4) Enzyme N6-(dihydrolipoyl)lysine <=> Enzyme N6-(lipoyl)lysine. Enzyme N6-(dihydrolipoyl)lysine + NAD+ <=> Enzyme N6-(lipoyl)lysine + NADH + H+ (R07618, EC 1.8.1.4). Catalysed by dihydrolipoyl dehydrogenase: BKP56_03345, BKP56_08115.

[Reaction sequence 2]
(1) Glycine + Lipoylprotein <=> [Protein]-S8-aminomethyldihydrolipoyllysine + CO2 (R03425, EC 1.4.4.2). Catalysed by glycine cleavage system P protein (glycine dehydrogenase) subunit 1: BKP56_11960; glycine cleavage system P protein (glycine dehydrogenase) subunit 2: BKP56_11955.
(2) [Protein]-S8-aminomethyldihydrolipoyllysine + Tetrahydrofolate <=> Dihydrolipoylprotein + 5,10-Methylenetetrahydrofolate + Ammonia (R04125, EC 2.1.2.10). Catalysed by glycine cleavage system T protein (aminomethyltransferase): BKP56_11970.
(3) Dihydrolipoylprotein <=> Lipoylprotein. Dihydrolipoylprotein + NAD+ <=> Lipoylprotein + NADH + H+ (R03815, EC 1.8.1.4). Catalysed by dihydrolipoyl dehydrogenase: BKP56_03345, BKP56_08115.
(4) From the substrate of step 2: Glycine + Tetrahydrofolate => Ammonia + 5,10-Methylenetetrahydrofolate. Glycine + Tetrahydrofolate + NAD+ <=> 5,10-Methylenetetrahydrofolate + Ammonia + CO2 + NADH + H+ (R01221, EC 1.4.1.27). Catalysed by glycine cleavage system P protein (glycine dehydrogenase) subunit 1: BKP56_11960; glycine cleavage system P protein (glycine dehydrogenase) subunit 2: BKP56_11955; dihydrolipoyl dehydrogenase: BKP56_03345, BKP56_08115; glycine cleavage system T protein (aminomethyltransferase): BKP56_11970; glycine cleavage system H protein: BKP56_11965, BKP56_13225.

[Further reactions]
  Dihydrolipoylprotein => Enzyme N6-(dihydrolipoyl)lysine. Dihydrolipoylprotein + Lipoyl-carrier protein E2 <=> Glycine cleavage system H + Enzyme N6-(dihydrolipoyl)lysine (R12432, EC 2.3.1.204). Catalysed by lipoyl-[GcvH]:protein N-lipoyltransferase: BKP56_04660.
  (R)-Lipoate => Lipoyl-AMP. ATP + (R)-Lipoate <=> Diphosphate + Lipoyl-AMP (R07770, EC 6.3.1.20). Catalysed by lipoate---protein ligase: BKP56_07535.
  Octanoic acid => [Lipoyl-carrier protein E2]-N6-octanoyl-L-lysine. ATP + Octanoic acid + Lipoyl-carrier protein E2 <=> [Lipoyl-carrier protein E2]-N6-octanoyl-L-lysine + AMP + Diphosphate (R12429, EC 6.3.1.20). Catalysed by lipoate---protein ligase: BKP56_07535.
  (R)-Lipoate => Lipoylprotein. ATP + (R)-Lipoate + Glycine cleavage system H <=> Lipoylprotein + AMP + Diphosphate (R12433, EC 6.3.1.20). Catalysed by lipoate---protein ligase: BKP56_07535.
  Dihydrolipoate => Dihydrolipoyl-AMP. ATP + Dihydrolipoate <=> Dihydrolipoyl-AMP + Diphosphate (R12434). Catalysed by lipoate---protein ligase: BKP56_07535.
  (R)-Lipoate => Enzyme N6-(lipoyl)lysine. ATP + (R)-Lipoate + Lipoyl-carrier protein E2 <=> Enzyme N6-(lipoyl)lysine + AMP + Diphosphate (R12449, EC 6.3.1.20). Catalysed by lipoate---protein ligase: BKP56_07535.

Name of this pathway: Lipoic acid metabolism - Marinilactibacillus sp. 15R
KEGG pathway marr00785
Class: Metabolism > Metabolism of cofactors and vitamins

[Modules complete in this genome]
  Glycine cleavage system (M00621)
  Pyruvate oxidation, pyruvate => acetyl-CoA (M00307)
